AGORA2 Neisseria macacae ATCC 33926: Phenylalanine metabolism
Organism: Neisseria macacae ATCC 33926
12 reactions and 13 genes.
Reactions are grouped by the subsystem they have in other AGORA2 strains.

reaction | equation | compartment | EC | gene rule | PMID
3-deoxy-D-arabino-heptulosonate 7-phosphate synthetase | D-Erythrose 4-phosphate + H2O + Phosphoenolpyruvate -> 2-Dehydro-3-deoxy-D-arabino-heptonate 7-phosphate + phosphate | cytoplasm | 4.1.2.15 | g.28897.CDS.235 and unknown gene and g.28897.CDS.406 | -
3-dehydroquinate synthase | 2-Dehydro-3-deoxy-D-arabino-heptonate 7-phosphate -> 3-Dehydroquinate + phosphate | cytoplasm | 4.2.3.4 | g.28897.CDS.329 | -
3-dehydroquinate dehydratase, irreversible | 3-Dehydroquinate -> 3-Dehydroshikimate + H2O | cytoplasm | 4.2.1.10 | g.28897.CDS.1099 | -
shikimate dehydrogenase | 3-Dehydroshikimate + H+ + NADPH <-> NADP+ + Shikimate | cytoplasm | 1.1.1.25 | g.28897.CDS.173 | -
shikimate kinase | ATP + Shikimate -> ADP + H+ + Shikimate 5-phosphate | cytoplasm | 2.7.1.71 | 997348.4.264_1.peg | -
3-phosphoshikimate 1-carboxyvinyltransferase | Phosphoenolpyruvate + Shikimate 5-phosphate <-> 5-O-(1-Carboxyvinyl)-3-phosphoshikimate + phosphate | cytoplasm | 2.5.1.19 | 997348.4.1481.peg | -
chorismate synthase | 5-O-(1-Carboxyvinyl)-3-phosphoshikimate -> chorismate + phosphate | cytoplasm | 4.2.3.5 | 997348.4.991_9.peg | -
chorismate mutase | chorismate -> Prephenate | cytoplasm | 5.4.99.5 | 997348.4.752_10_13.peg | -
L-arogenate:2-oxoglutarate aminotransferase | L-Arogenate + Oxaloacetate <-> L-aspartate + Prephenate | cytoplasm | 2.6.1.57 | 997348.4.507_21.peg or 997348.4.826_20.peg or 997348.4.833_16.peg | -
prephenate dehydratase | H+ + Prephenate -> CO2 + H2O + keto-phenylpyruvate | cytoplasm | 4.2.1.51 | 997348.4.752_10_13.peg | -
Phenylalanine Transaminase | 2-Oxoglutarate + L-phenylalanine <-> L-glutamate + keto-phenylpyruvate | cytoplasm | 2.6.1.1, 2.6.1.42, 2.6.1.5, 2.6.1.57, 2.6.1.58, 2.6.1.9 | 997348.4.507_21.peg or 997348.4.826_20.peg or 997348.4.833_16.peg | -
L-Phenylalanine Carboxy-Lyase | H+ + L-phenylalanine -> CO2 + 2-phenylethanamine | cytoplasm | 4.1.1.28, 4.1.1.53 | g.28897.CDS.2445 | -

Genes: 997348.4.752_10_13.peg, 997348.4.991_9.peg, g.28897.CDS.235, g.28897.CDS.406, g.28897.CDS.329, g.28897.CDS.1099, 997348.4.507_21.peg, 997348.4.826_20.peg, 997348.4.833_16.peg, g.28897.CDS.2445, 997348.4.1481.peg, g.28897.CDS.173, 997348.4.264_1.peg